# RNA processing > organelle machinery > RNA modification > C-to-U RNA editing > PPR-type RNA editing factor activities > RNA editing factor (MEF29)

Organism: Manihot esculenta
Source: MapMan bin assignment (MapMan store resource 540)

Genes assigned to this bin (1):
- LOC110600077 (pentatricopeptide repeat-containing protein At4g30700)

Identifier: 16.6.2.2.4.22
Parent bin: RNA processing > organelle machinery > RNA modification > C-to-U RNA editing > PPR-type RNA editing factor activities
